A KEGG organism pathway
Organism: Streptomyces parvulus (Prokaryotes > Bacteria > Actinomycetota > Streptomyces)
Genes are placed on KEGG's reference pathway by orthology. The organism may not use every step.

Genes
  Spa2297_01175: molecular chaperone HtpG [K04079]
  Spa2297_14050: heat-shock protein [K13993]
  Spa2297_32220: heat-shock protein Hsp20 [K13993]

This pathway is Protein processing in endoplasmic reticulum - Streptomyces parvulus.
KEGG pathway spav04141
Class: Genetic Information Processing > Folding, sorting and degradation

The endoplasmic reticulum (ER) is a subcellular organelle where proteins are folded with the help of lumenal chaperones. Newly synthesized peptides enter the ER via the sec61 pore and are glycosylated. Correctly folded proteins are packaged into transport vesicles that shuttle them to the Golgi complex. Misfolded proteins are retained within the ER lumen in complex with molecular chaperones. Proteins that are terminally misfolded bind to BiP and are directed toward degradation through the proteasome in a process called ER-associated degradation (ERAD). Accumulation of misfolded proteins in the ER causes ER stress and activates a signaling pathway called the unfolded protein response (UPR). In certain severe situations, however, the protective mechanisms activated by the UPR are not sufficient to restore normal ER function and cells die by apoptosis.
